One subsystem of 2588991.3 (emmamglass/ProbioticsAndWomensHealth), a genome-scale metabolic model of Streptococcus symci: 12 reactions and 16 genes.
The model file names no subsystems; reactions are grouped by the subsystem or pathway that their identifiers have in BiGG, VMH, KEGG or MetaCyc, so a group may be only a fragment of its pathway.
Gene identifiers with a prefix, such as sgw:D7D53_02315, appear to be sequence matches in KEGG and can belong to other species.

1. Protein-N(pai)-phosphohistidine:sugar N(pai)-phosphotransferase, EC 2.7.1.69
   Maltose + Protein N-pros-phosphohistidine <=> maltose-6-phosphate + Protein histidine  (cytosol)
   Genes: sgw:D7D53_02315

2. R06212, EC 2.7.1.69
   Sucrose + Protein N-pros-phosphohistidine <=> 6-Phosphosucrose + Protein histidine  (cytosol)
   Genes: sgw:D7D53_01095

3. Beta-Fructofuranosidase, EC 3.2.1.26
   6-Phosphosucrose + H2O <=> D-Fructose + D-glucose-6-phosphate  (cytosol)
   Genes: std:SPPN_09200

4. Adenosine Diphosphate Glucose Pyrophosphorylase, EC 2.7.7.27
   ATP + Glucose-1-phosphate => ADPglucose + PPi  (cytosol)
   Genes: sgw:D7D53_03950 or sgw:D7D53_03955

5. D-Glucoside glucohydrolase, EC 3.2.1.21
   D-Glucoside + H2O <=> ROH + D-Glucose  (cytosol)
   Genes: noa:BKM31_32915

6. Cellobiose Glucohydrolase, EC 3.2.1.21
   CELB + H2O <=> 2 beta-D-Glucose  (cytosol)
   Genes: noa:BKM31_32915

7. Isomaltose 6-alpha-D-glucanohydrolase, EC 3.2.1.10
   Brachiose + H2O <=> beta-D-Glucose + ALPHA-D-GLUCOSE  (cytosol)
   Genes: tur:AT726_07565

8. R06088, EC 3.2.1.20, 3.2.1.26, 3.2.1.48
   Sucrose + H2O <=> FRUCTOSE + ALPHA-D-GLUCOSE  (cytosol)
   Genes: std:SPPN_09200 or laci:CW733_16145

9. maltose glucohydrolase, EC 3.2.1.20
   H2O + Maltose <=> 2 ALPHA-D-GLUCOSE  (cytosol)
   Genes: laci:CW733_16145

10. Hexokinase, EC 2.7.1.1, 2.7.1.4
   ATP + FRUCTOSE <=> ADP + H+ + 6-O-phosphonato-beta-D-fructofuranose  (cytosol)
   Genes: snt:SPT_1659

11. 1,4-alpha-D-Glucan:orthophosphate alpha-D-glucosyltransferase, EC 2.4.1.1
   Amylose + Glucose-1-phosphate <=> Phosphate + Starch  (cytosol)
   Genes: let:O77CONTIG1_04657 or smb:smi_0134 or sgw:D7D53_03940 or axl:AXY_17360 or pfu:PF1108 or sgw:D7D53_08380

12. UDP glucuronic epimerase, EC 5.1.3.6
   UDPglucuronate <=> UDPgalacturonate  (cytosol)
   Genes: deo:CAY53_10930

Subsystem: Starch and sucrose metabolism